Coenzyme F0 biosynthesis in Antrihabitans cavernicola

Class: Cofactor biosynthesis. Proteins placed by automatic annotation (unreviewed entries).

Member: 5-amino-6-(D-ribitylamino)uracil--L-tyrosine 4-hydroxyphenyl transferase (EC 2.5.1.147); 7,8-didemethyl-8-hydroxy-5-deazariboflavin synthase (EC 4.3.1.32). Genes: FOY51_13015 (A0A5A7S9E6)
  5-amino-6-(D-ribitylamino)uracil + L-tyrosine + S-adenosyl-L-methionine = 5-amino-5-(4-hydroxybenzyl)-6-(D-ribitylimino)-5,6-dihydrouracil + 2-iminoacetate + 5'-deoxyadenosine + L-methionine + H(+) [RHEA:55200]
  5-amino-5-(4-hydroxybenzyl)-6-(D-ribitylimino)-5,6-dihydrouracil + S-adenosyl-L-methionine = 7,8-didemethyl-8-hydroxy-5-deazariboflavin + 5'-deoxyadenosine + L-methionine + NH4(+) + H(+) [RHEA:55204]
